# Monobactam biosynthesis - Mycobacterium leprae TN
KEGG pathway mle00261
Organism: Mycobacterium leprae TN (Prokaryotes > Bacteria > Actinomycetota > Mycobacterium)
Derived from the reference map by orthology, which does not show that the pathway is active here.
Only part of this genome's gene assignments is listed here.
Class: Metabolism > Biosynthesis of other secondary metabolites

[Reactions]
- L-Aspartate => 4-Phospho-L-aspartate. ATP + L-Aspartate <=> ADP + 4-Phospho-L-aspartate (R00480, EC 2.7.2.4). Catalysed by aspartate kinase: ask (ML2323).
- Pyruvate + L-Aspartate 4-semialdehyde => (2S,4S)-4-Hydroxy-2,3,4,5-tetrahydrodipicolinate. L-Aspartate 4-semialdehyde + Pyruvate <=> (2S,4S)-4-Hydroxy-2,3,4,5-tetrahydrodipicolinate + H2O (R10147, EC 4.3.3.7). Catalysed by 4-hydroxy-tetrahydrodipicolinate synthase: dapA (ML1513).

[Other genes on the map]
- asd (ML2322): aspartate semialdehyde dehydrogenase [K00133; EC 1.2.1.11]
